Organism: Flavivirga rizhaonensis. Proteins placed by automatic annotation (unreviewed entries).

Sub-pathway: CTP from cytidine
Step 1 of 3: uridine/cytidine kinase (EC 2.7.1.48). Genes: EM932_20210 (A0A4S1DSF2)
  uridine + ATP = UMP + ADP + H(+) [RHEA:16825]
  cytidine + ATP = CMP + ADP + H(+) [RHEA:24674]

Pathway: CTP biosynthesis via salvage pathway (pyrimidine metabolism) in Flavivirga rizhaonensis.
